DTDP-L-rhamnose biosynthesis in Flavobacterium arcticum

Class: Carbohydrate biosynthesis. Proteins placed by automatic annotation (unreviewed entries).

Member: dTDP-4-dehydrorhamnose 3,5-epimerase (EC 5.1.3.13). Genes: rfbC (DVK85_05345, A0A345HAS5)
  dTDP-4-dehydro-6-deoxy-alpha-D-glucose = dTDP-4-dehydro-beta-L-rhamnose [RHEA:16969]
Member: dTDP-4-dehydrorhamnose reductase (EC 1.1.1.133). Genes: rfbD (DVK85_05350, A0A345HAS6)
  dTDP-beta-L-rhamnose + NADP(+) = dTDP-4-dehydro-beta-L-rhamnose + NADPH + H(+) [RHEA:21796]
